EMBL GEMs Aminobacter aminovorans KCTC 2477: Glyoxylate and dicarboxylate metabolism
Organism: Aminobacter aminovorans KCTC 2477
4 reactions and 8 genes.
The model file names no subsystems; reactions are grouped by the subsystem or pathway that their identifiers have in BiGG, VMH, KEGG or MetaCyc, so a group may be only a fragment of its pathway.

- Glycolate + O2 → Glyoxylate + Hydrogen peroxide in the cytosol. Glycolate oxidase (EC 1.1.3.15), encoded by WP_067955915.1 or (WP_067965148.1 and WP_067965152.1 and WP_067965158.1).
- Glyoxylate + H2O + NAD+ → 2 H+ + NADH + Oxalate in the cytosol. Glyoxylate oxidase, encoded by WP_067956238.1 or WP_067967123.1.
- Glyoxylate + L-Serine ⇌ Glycine + Hydroxypyruvate in the cytosol. Serine-glyoxilate aminotransferase (EC 2.6.1.45), encoded by WP_067968033.1.
- Glycine + H2O + O2 → Glyoxylate + Hydrogen peroxide + Ammonium in the cytosol. Glycine oxidase (EC 1.4.3.19, 1.4.3.3), encoded by WP_083948945.1.

Genes: WP_067956238.1, WP_067967123.1, WP_067955915.1, WP_067965148.1, WP_067965152.1, WP_067965158.1, WP_083948945.1, WP_067968033.1